Ppcdc
Organism: Mus musculus (translated from human by orthology)
Identifier: Q8BZB2
Protein name: Phosphopantothenoylcysteine decarboxylase

Regulation collected from pathway and interaction resources:
- Binding partners, no direction known: Cenpt [HPRD, SPIKE; PMID 16169070]; Dbi [HPRD, SPIKE; PMID 16169070, 17145710]; Foxr1 [HuRI, IntAct; PMID 25416956, 31515488, 32296183]; Ntaq1 [HuRI, IntAct; PMID 25416956, 32296183]; Ppcdc [HINT, HuRI, IntAct; PMID 14501115, 26514574, 25416956, 32296183]; Txn2 [HuRI, IntAct; PMID 25416956, 32296183]